Chromatin organisation > nucleosome remodeling > CHD chromatin remodeling activities > CHD1-type chromatin remodeling factor (CHR5)
Glycine max, MapMan bin assignment (PLAZA 5.0)

Identifier: 12.4.7.1
Parent bin: Chromatin organisation > nucleosome remodeling > CHD chromatin remodeling activities

Genes assigned to this bin (2):
- LOC100792398 (protein CHROMATIN REMODELING 5)
- LOC100808039 (protein CHROMATIN REMODELING 5)
